# Alanine, aspartate and glutamate metabolism - Corynebacterium stationis
KEGG pathway csta00250
Organism: Corynebacterium stationis (Prokaryotes > Bacteria > Actinomycetota > Corynebacterium)
Projected from a reference pathway through KEGG orthologs, so not all of it need apply to this organism.
Class: Metabolism > Amino acid metabolism

## GABA (gamma-Aminobutyrate) shunt (module M00027, partly present)
Step 1: L-Glutamate => 4-Aminobutanoate. Reaction R00261. No gene is listed for this step.
Step 2: 4-Aminobutanoate <=> Succinate semialdehyde. 4-Aminobutanoate + 2-Oxoglutarate <=> Succinate semialdehyde + L-Glutamate (R01648, EC 2.6.1.19). Catalysed by 4-aminobutyrate aminotransferase / (S)-3-amino-2-methylpropionate transaminase / 5-aminovalerate transaminase: CSTAT_03615.
Step 3: Succinate semialdehyde => Succinate. Succinate semialdehyde + NAD+ + H2O <=> Succinate + NADH + H+ (R00713, EC 1.2.1.16). Catalysed by succinate-semialdehyde dehydrogenase / glutarate-semialdehyde dehydrogenase: CSTAT_03730, CSTAT_10120, CSTAT_10150. Alternatively: Succinate semialdehyde + NADP+ + H2O <=> Succinate + NADPH + H+ (R00714, EC 1.2.1.16, 1.2.1.79). Catalysed by succinate-semialdehyde dehydrogenase / glutarate-semialdehyde dehydrogenase: CSTAT_03730, CSTAT_10120, CSTAT_10150.

## Further reactions
L-Glutamate <=> Ammonia + 2-Oxoglutarate. L-Glutamate + NADP+ + H2O <=> 2-Oxoglutarate + Ammonia + NADPH + H+ (R00248, EC 1.4.1.13, 1.4.1.4). Catalysed by glutamate dehydrogenase (NADP+): CSTAT_05125; glutamate synthase (NADPH) small chain: gltD (CSTAT_04235).
L-Glutamine + 2-Oxoglutarate => L-Glutamate. 2 L-Glutamate + NADP+ <=> L-Glutamine + 2-Oxoglutarate + NADPH + H+ (R00114, EC 1.4.1.13). Catalysed by glutamate synthase (NADPH) small chain: gltD.
L-Glutamate => L-Glutamine. ATP + L-Glutamate + Ammonia <=> ADP + Orthophosphate + L-Glutamine (R00253, EC 6.3.1.2). Catalysed by glutamine synthetase: CSTAT_04245, CSTAT_04280, CSTAT_04520, CSTAT_04580.
L-Glutamine => Ammonia + L-Glutamate. L-Glutamine + H2O <=> L-Glutamate + Ammonia (R00256, EC 3.5.1.2, 6.3.5.5). Catalysed by glutaminase: CSTAT_10620; carbamoyl-phosphate synthase large subunit: carB (CSTAT_06915); carbamoyl-phosphate synthase small subunit: CSTAT_06920; phosphoribosylformylglycinamidine synthase subunit PurQ / glutaminase: CSTAT_11165.
L-Glutamine => Carbamoyl phosphate. 2 ATP + L-Glutamine + HCO3- + H2O <=> 2 ADP + Orthophosphate + L-Glutamate + Carbamoyl phosphate (R00575, EC 6.3.5.5). Catalysed by carbamoyl-phosphate synthase large subunit: carB; carbamoyl-phosphate synthase small subunit: CSTAT_06920.
L-Glutamine => D-Glucosamine 6-phosphate. L-Glutamine + D-Fructose 6-phosphate <=> L-Glutamate + D-Glucosamine 6-phosphate (R00768, EC 2.6.1.16). Catalysed by glutamine---fructose-6-phosphate transaminase (isomerizing): CSTAT_02690.
L-Glutamine => 5-Phosphoribosylamine. 5-Phosphoribosylamine + Diphosphate + L-Glutamate <=> L-Glutamine + 5-Phospho-alpha-D-ribose 1-diphosphate + H2O (R01072, EC 2.4.2.14). Catalysed by amidophosphoribosyltransferase: CSTAT_11120.
(S)-1-Pyrroline-5-carboxylate <=> L-Glutamate. (S)-1-Pyrroline-5-carboxylate + NAD+ + 2 H2O <=> L-Glutamate + NADH + H+ (R00707, EC 1.2.1.88). Catalysed by RHH-type transcriptional regulator, proline utilization regulon repressor / proline dehydrogenase / delta 1-pyrroline-5-carboxylate dehydrogenase: CSTAT_11905.
(S)-1-Pyrroline-5-carboxylate <=> L-Glutamate. (S)-1-Pyrroline-5-carboxylate + NADP+ + 2 H2O <=> L-Glutamate + NADPH + H+ (R00708, EC 1.2.1.88). Catalysed by RHH-type transcriptional regulator, proline utilization regulon repressor / proline dehydrogenase / delta 1-pyrroline-5-carboxylate dehydrogenase: CSTAT_11905.
L-Alanine <=> Pyruvate. L-Alanine + 2-Oxoglutarate <=> Pyruvate + L-Glutamate (R00258, EC 2.6.1.2). Catalysed by alanine-synthesizing transaminase: CSTAT_11945.
L-Asparagine => L-Aspartate. L-Asparagine + H2O <=> L-Aspartate + Ammonia (R00485, EC 3.5.1.1). Catalysed by L-asparaginase: CSTAT_04905.
L-Aspartate => Fumarate. L-Aspartate <=> Fumarate + Ammonia (R00490, EC 4.3.1.1). Catalysed by aspartate ammonia-lyase: aspA (CSTAT_06565).
L-Aspartate <=> L-Asparagine. ATP + L-Aspartate + L-Glutamine + H2O <=> AMP + Diphosphate + L-Asparagine + L-Glutamate (R00578, EC 6.3.5.4). Catalysed by asparagine synthase (glutamine-hydrolysing): CSTAT_04665.
L-Aspartate => N6-(1,2-Dicarboxyethyl)-AMP. GTP + IMP + L-Aspartate <=> GDP + Orthophosphate + N6-(1,2-Dicarboxyethyl)-AMP (R01135, EC 6.3.4.4). Catalysed by adenylosuccinate synthase: CSTAT_11705.
N6-(1,2-Dicarboxyethyl)-AMP => Fumarate. N6-(1,2-Dicarboxyethyl)-AMP <=> Fumarate + AMP (R01083, EC 4.3.2.2). Catalysed by adenylosuccinate lyase: CSTAT_11200.
L-Aspartate => N-Carbamoyl-L-aspartate. Carbamoyl phosphate + L-Aspartate <=> Orthophosphate + N-Carbamoyl-L-aspartate (R01397, EC 2.1.3.2). Catalysed by aspartate carbamoyltransferase catalytic subunit: CSTAT_06930.
L-Aspartate => N-(L-Arginino)succinate. ATP + L-Citrulline + L-Aspartate <=> AMP + Diphosphate + N-(L-Arginino)succinate (R01954, EC 6.3.4.5). Catalysed by argininosuccinate synthase: CSTAT_07140.
N-(L-Arginino)succinate => Fumarate. N-(L-Arginino)succinate <=> Fumarate + L-Arginine (R01086, EC 4.3.2.1). Catalysed by argininosuccinate lyase: CSTAT_07135.

## Compounds on the reference map, across all species
Ammonia; Pyruvate; L-Glutamate; 2-Oxoglutarate; Oxaloacetate; L-Alanine; Succinate; L-Aspartate; L-Glutamine; Fumarate; L-Asparagine; Citrate; Carbamoyl phosphate; Succinate semialdehyde; 4-Aminobutanoate; D-Glucosamine 6-phosphate; D-Aspartate; N-Carbamoyl-L-aspartate; 2-Oxoglutaramate; N-Acetyl-L-aspartate; 2-Oxosuccinamate; 5-Phosphoribosylamine; N-(L-Arginino)succinate; N6-(1,2-Dicarboxyethyl)-AMP; (S)-1-Pyrroline-5-carboxylate; N-Acetylaspartylglutamate; beta-Citryl-L-glutamate; N-Acetylaspartylglutamylglutamate

## Related pathways
Glycolysis / Gluconeogenesis; Citrate cycle (TCA cycle); Arginine biosynthesis; Purine metabolism; Pyrimidine metabolism; Glycine, serine and threonine metabolism; Monobactam biosynthesis; Lysine biosynthesis; Arginine and proline metabolism; Histidine metabolism; beta-Alanine metabolism; Cyanoamino acid metabolism; D-Amino acid metabolism; Glutathione metabolism; Amino sugar and nucleotide sugar metabolism; Pyruvate metabolism; Glyoxylate and dicarboxylate metabolism; Butanoate metabolism; C5-Branched dibasic acid metabolism; Nicotinate and nicotinamide metabolism; Pantothenate and CoA biosynthesis; Porphyrin metabolism; Nitrogen metabolism
